MapMan bin: RNA processing > mRNA silencing > miRNA pathway
Species: Selaginella moellendorffii
Database: MapMan bin assignment (PLAZA 5.0)
Identifier: 16.9.2
Parent bin: RNA processing > mRNA silencing
Child terms with annotated genes: RNA processing > mRNA silencing > miRNA pathway > DCL1-HYL1 miRNA biogenesis complex (3); RNA processing > mRNA silencing > miRNA pathway > pri-miRNA-DCL1 association factor (DAWDLE) (1); RNA processing > mRNA silencing > miRNA pathway > pri-miRNA recruitment factor (STV1) (1); RNA processing > mRNA silencing > miRNA pathway > HYL1-interacting scaffold factor (CARP9) (1); RNA processing > mRNA silencing > miRNA pathway > miRNA nuclear export factor (HASTY) (1); RNA processing > mRNA silencing > miRNA pathway > miRNA nuclease (SDN1) (1); RNA processing > mRNA silencing > miRNA pathway > miRNA recruiting factor (AGO1/AGO10) (3); RNA processing > mRNA silencing > miRNA pathway > AGO1-regulatory protein (SQN) (1); RNA processing > mRNA silencing > miRNA pathway > miRNA uridylation and cytidylation (2)

RNA processing > mRNA silencing > miRNA pathway > DCL1-HYL1 miRNA biogenesis complex (3):
- SMO118G0495
- SMO347G0443
- SMO358G0348

RNA processing > mRNA silencing > miRNA pathway > pri-miRNA-DCL1 association factor (DAWDLE) (1):
- SMO367G0870

RNA processing > mRNA silencing > miRNA pathway > pri-miRNA recruitment factor (STV1) (1):
- SMO356G0568

RNA processing > mRNA silencing > miRNA pathway > HYL1-interacting scaffold factor (CARP9) (1):
SMO334G0114

RNA processing > mRNA silencing > miRNA pathway > miRNA nuclear export factor (HASTY) (1):
SMO145G0253

RNA processing > mRNA silencing > miRNA pathway > miRNA nuclease (SDN1) (1):
SMO116G0328

RNA processing > mRNA silencing > miRNA pathway > miRNA recruiting factor (AGO1/AGO10) (3):
SMO164G0224, SMO164G0161, SMO144G0214

RNA processing > mRNA silencing > miRNA pathway > AGO1-regulatory protein (SQN) (1):
SMO116G0346

RNA processing > mRNA silencing > miRNA pathway > miRNA uridylation and cytidylation (2):
SMO141G0048 SMO144G0107
